A KEGG organism pathway
Organism: Wielerella bovis (Prokaryotes > Bacteria > Betaproteobacteria > Wielerella)
Projected from a reference pathway through KEGG orthologs, so not all of it need apply to this organism.

## Reactions
  L-Lysine <=> D-Lysine (R00460, EC 5.1.1.10). Catalysed by amino-acid racemase: MIS45_05730; amino-acid racemase: alr (MIS45_02060).
  Enzyme N6-(dihydrolipoyl)lysine => Enzyme N6-(lipoyl)lysine. Enzyme N6-(dihydrolipoyl)lysine + NAD+ <=> Enzyme N6-(lipoyl)lysine + NADH + H+ (R07618, EC 1.8.1.4). Catalysed by dihydrolipoyl dehydrogenase: lpdA (MIS45_04615), MIS45_08680.
  4-Trimethylammoniobutanal => 4-Trimethylammoniobutanoate. 4-Trimethylammoniobutanal + NAD+ + H2O <=> 4-Trimethylammoniobutanoate + NADH + H+ (R03283, EC 1.2.1.3). Catalysed by aldehyde dehydrogenase (NAD+): MIS45_00690.

The pathway described above: Lysine degradation - Wielerella bovis
KEGG pathway wbo00310
Class: Metabolism > Amino acid metabolism
